(R)-pantothenate biosynthesis in Roseovarius nanhaiticus

Class: Cofactor biosynthesis. Proteins placed by automatic annotation (unreviewed entries).

Sub-pathway: (R)-pantoate from 3-methyl-2-oxobutanoate
Step 1 of 2: 3-methyl-2-oxobutanoate hydroxymethyltransferase (EC 2.1.2.11). Genes: panB (SAMN05421666_0968, A0A1N7FEI5)
  (6R)-5,10-methylene-5,6,7,8-tetrahydrofolate + 3-methyl-2-oxobutanoate + H2O = 2-dehydropantoate + (6S)-5,6,7,8-tetrahydrofolate [RHEA:11824]

Sub-pathway: (R)-pantothenate from (R)-pantoate and beta-alanine
Step 1 of 1: pantoate--beta-alanine ligase (AMP-forming) (EC 6.3.2.1). Genes: panC (SAMN05421666_0969, A0A1N7FEM8)
  (R)-pantoate + beta-alanine + ATP = (R)-pantothenate + AMP + diphosphate + H(+) [RHEA:10912]
